Organism: Eisenbergiella porci. Proteins placed by automatic annotation (unreviewed entries).

Sub-pathway: FAD from FMN
Step 1 of 1: FAD synthase (EC 2.7.7.2); riboflavin kinase (EC 2.7.1.26). Genes: FYJ45_19085 (A0A6N7WKN4)
  FMN + ATP + H(+) = FAD + diphosphate [RHEA:17237]
  riboflavin + ATP = FMN + ADP + H(+) [RHEA:14357]

Pathway: FAD biosynthesis (cofactor biosynthesis) in Eisenbergiella porci.
